MapMan bin: Protein homeostasis > protein quality control > smallHsp holdase chaperone activities > class-C-VI protein
Species: Triticum aestivum
Database: MapMan bin assignment (PLAZA 5.0)
Identifier: 19.1.8.6
Parent bin: Protein homeostasis > protein quality control > smallHsp holdase chaperone activities

Genes assigned to this bin (3):
- LOC123138569 (22.3 kDa class VI heat shock protein)
- LOC123182514 (22.3 kDa class VI heat shock protein)
- LOC123061442 (22.3 kDa class VI heat shock protein)
